One subsystem of EMBL GEMs Hylemonella gracilis ATCC 19624, a genome-scale metabolic model of Hylemonella gracilis ATCC 19624: 3 reactions and 6 genes.
The model file names no subsystems; reactions are grouped by the subsystem or pathway that their identifiers have in BiGG, VMH, KEGG or MetaCyc, so a group may be only a fragment of its pathway.

- H2O + Acetamide => Acetate + Ammonium in the cytosol. Amidase (EC 3.5.1.4), encoded by WP_006296150.1 or WP_006298266.1.
- Choline + NAD+ => Betaine aldehyde + H+ + NADH in the cytosol. Choline dehydrogenase (EC 1.1.1.1), encoded by WP_006296093.1 or WP_006297724.1.
- L-Alanine + Reduced glutathione => Cys-Gly + 5 L Glutamyl L alanine in the cytosol. G glutamyltransferase (EC 2.3.2.2), encoded by WP_006296277.1 and WP_006296662.1.

Subsystem: Other Amino Acid Metabolism